Organism: Lolium perenne
Source: MapMan bin assignment (PLAZA 5.0)

Component (2):
V3.Lp_chr1_0G4310, V3.Lp_chr3_0G11502

Component YIP4 (2):
V3.Lp_chr1_0G16252 V3.Lp_chr3_0G20466

Component YIP5 (1):
V3.Lp_chr3_0G13012

MapMan bin: Vesicle trafficking > exocytic trafficking > secretory vesicle trafficking > ECHIDNA-YIP trafficking complex
Identifier: 22.5.3.2
Parent bin: Vesicle trafficking > exocytic trafficking > secretory vesicle trafficking
Child terms with annotated genes: Vesicle trafficking > exocytic trafficking > secretory vesicle trafficking > ECHIDNA-YIP trafficking complex > component ECHIDNA (2); Vesicle trafficking > exocytic trafficking > secretory vesicle trafficking > ECHIDNA-YIP trafficking complex > component YIP4 (2); Vesicle trafficking > exocytic trafficking > secretory vesicle trafficking > ECHIDNA-YIP trafficking complex > component YIP5 (1)
